# RNA processing > RNA 3'-end processing > mRNA polyadenylation > Cleavage and Polyadenylation Specificity Factor (CPSF) complex > component Fip1

Organism: Olea europaea
Source: MapMan bin assignment (PLAZA 5.0)

Genes assigned to this bin (2):
- Oeu050477.1
- Oeu026546.1

Identifier: 16.3.1.2.6
Parent bin: RNA processing > RNA 3'-end processing > mRNA polyadenylation > Cleavage and Polyadenylation Specificity Factor (CPSF) complex
